# Lipoic acid metabolism - Bacteroides zoogleoformans
KEGG pathway bzg00785
Organism: Bacteroides zoogleoformans (Prokaryotes > Bacteria > Bacteroidota > Bacteroides)
Genes are placed on KEGG's reference pathway by orthology. The organism may not use every step.
Class: Metabolism > Metabolism of cofactors and vitamins

[Lipoic acid biosynthesis, plants and bacteria, octanoyl-ACP => dihydrolipoyl-E2/H (module M00881, complete in this genome)]
(1) Octanoyl-[acp] => [Lipoyl-carrier protein E2]-N6-octanoyl-L-lysine. Octanoyl-[acp] + Lipoyl-carrier protein E2 <=> [Lipoyl-carrier protein E2]-N6-octanoyl-L-lysine + Acyl-carrier protein (R12427, EC 2.3.1.181). Catalysed by lipoyl(octanoyl) transferase: C4H11_02440.
(2) [Lipoyl-carrier protein E2]-N6-octanoyl-L-lysine => Enzyme N6-(dihydrolipoyl)lysine. [Lipoyl-carrier protein E2]-N6-octanoyl-L-lysine + [Fe-S] cluster scaffold protein carrying a [4Fe-4S]2+ cluster + 2 S-Adenosyl-L-methionine + 2 Reduced [2Fe-2S] ferredoxin + 8 H+ <=> Enzyme N6-(dihydrolipoyl)lysine + [Fe-S] cluster scaffold protein + 2 Hydrogen sulfide + 4 Fe2+ + 2 L-Methionine + 2 5'-Deoxyadenosine + 2 Oxidized [2Fe-2S] ferredoxin (R12423, EC 2.8.1.8). Catalysed by lipoyl synthase: lipA (C4H11_12730).
(3) From the substrate of step 1: Octanoyl-[acp] => [Glycine cleavage system H]-N6-octanoyl-L-lysine. Octanoyl-[acp] + Glycine cleavage system H <=> [Glycine cleavage system H]-N6-octanoyl-L-lysine + Acyl-carrier protein (R12428, EC 2.3.1.181). Catalysed by lipoyl(octanoyl) transferase: C4H11_02440.
(4) [Glycine cleavage system H]-N6-octanoyl-L-lysine => Dihydrolipoylprotein. [Glycine cleavage system H]-N6-octanoyl-L-lysine + [Fe-S] cluster scaffold protein carrying a [4Fe-4S]2+ cluster + 2 S-Adenosyl-L-methionine + 2 Reduced [2Fe-2S] ferredoxin + 8 H+ <=> Dihydrolipoylprotein + [Fe-S] cluster scaffold protein + 2 Hydrogen sulfide + 4 Fe2+ + 2 L-Methionine + 2 5'-Deoxyadenosine + 2 Oxidized [2Fe-2S] ferredoxin (R12424, EC 2.8.1.8). Catalysed by lipoyl synthase: lipA.

[Glycine cleavage system (module M00621, complete in this genome)]
(1) Glycine + Lipoylprotein <=> [Protein]-S8-aminomethyldihydrolipoyllysine + CO2 (R03425, EC 1.4.4.2). Catalysed by glycine cleavage system P protein (glycine dehydrogenase): gcvP (C4H11_02470).
(2) [Protein]-S8-aminomethyldihydrolipoyllysine + Tetrahydrofolate <=> Dihydrolipoylprotein + 5,10-Methylenetetrahydrofolate + Ammonia (R04125, EC 2.1.2.10). Catalysed by glycine cleavage system T protein (aminomethyltransferase): gcvT (C4H11_04690).
(3) Dihydrolipoylprotein <=> Lipoylprotein. Dihydrolipoylprotein + NAD+ <=> Lipoylprotein + NADH + H+ (R03815, EC 1.8.1.4). Catalysed by dihydrolipoyl dehydrogenase: lpdA (C4H11_09335).
(4) From the substrate of step 2: Glycine + Tetrahydrofolate => Ammonia + 5,10-Methylenetetrahydrofolate. Glycine + Tetrahydrofolate + NAD+ <=> 5,10-Methylenetetrahydrofolate + Ammonia + CO2 + NADH + H+ (R01221, EC 1.4.1.27). Catalysed by glycine cleavage system P protein (glycine dehydrogenase): gcvP; dihydrolipoyl dehydrogenase: lpdA; glycine cleavage system T protein (aminomethyltransferase): gcvT; glycine cleavage system H protein: gcvH (C4H11_06685).

[Further reactions]
Enzyme N6-(dihydrolipoyl)lysine <=> Enzyme N6-(lipoyl)lysine. Enzyme N6-(dihydrolipoyl)lysine + NAD+ <=> Enzyme N6-(lipoyl)lysine + NADH + H+ (R07618, EC 1.8.1.4). Catalysed by dihydrolipoyl dehydrogenase: lpdA.

[Modules complete in this genome]
Glycine cleavage system (M00621)
Pyruvate oxidation, pyruvate => acetyl-CoA (M00307)
Lipoic acid biosynthesis, plants and bacteria, octanoyl-ACP => dihydrolipoyl-E2/H (M00881)
